Lipid metabolism > galactolipid and sulfolipid biosynthesis > phosphatidate phosphatase
Chara braunii, MapMan bin assignment (PLAZA 5.0)

Identifier: 5.3.1
Parent bin: Lipid metabolism > galactolipid and sulfolipid biosynthesis

Genes assigned to this bin (1):
- CBR_g1025
